Organism: Cytospora schulzeri. Proteins placed by automatic annotation (unreviewed entries).

Sub-pathway: alpha-D-mannose 1-phosphate from D-fructose 6-phosphate
Step 1 of 2: mannose-6-phosphate isomerase (EC 5.3.1.8). Genes: VMCG_10536 (A0A423VAC9), VMCG_09735 (A0A423VHI4)
  D-mannose 6-phosphate = D-fructose 6-phosphate [RHEA:12356]
Step 2 of 2: phosphomannomutase (EC 5.4.2.8). Genes: VMCG_08559 (A0A423VVU0), VMCG_01454 (A0A423X5B6)
  alpha-D-mannose 1-phosphate = D-mannose 6-phosphate [RHEA:11140]

Pathway: GDP-alpha-D-mannose biosynthesis (nucleotide-sugar biosynthesis) in Cytospora schulzeri.
